# Coenzyme metabolism > lipoic acid biosynthesis > lipoyltransferase

Organism: Musa acuminata
Source: MapMan bin assignment (PLAZA 5.0)

Genes assigned to this bin (2):
- Ma05_g19570
- Ma09_g16860

Identifier: 7.15.2
Parent bin: Coenzyme metabolism > lipoic acid biosynthesis
